L-alanine degradation via transaminase pathway in Aspergillus coremiiformis

Class: Amino-acid degradation. Proteins placed by automatic annotation (unreviewed entries).

Other members. Genes: BDV28DRAFT_156815 (A0A5N6Z7U5)
